Protoporphyrin-IX biosynthesis in Lebetimonas natsushimae

Class: Porphyrin-containing compound metabolism. Proteins placed by automatic annotation (unreviewed entries).

Sub-pathway: 5-aminolevulinate from L-glutamyl-tRNA(Glu)
Step 1 of 2: glutamyl-tRNA reductase (EC 1.2.1.70). Genes: hemA (LNAT_P1223, A0A292YF95)
  (S)-4-amino-5-oxopentanoate + tRNA(Glu) + NADP(+) = L-glutamyl-tRNA(Glu) + NADPH + H(+) [RHEA:12344]
Step 2 of 2: glutamate-1-semialdehyde 2,1-aminomutase (EC 5.4.3.8). Genes: hemL (LNAT_P0684, A0A292YD94)
  (S)-4-amino-5-oxopentanoate = 5-aminolevulinate [RHEA:14265]

Sub-pathway: coproporphyrinogen-III from 5-aminolevulinate
Step 1 of 4: porphobilinogen synthase (EC 4.2.1.24). Genes: LNAT_P1225 (A0A292YEC4)
  2 5-aminolevulinate = porphobilinogen + 2 H2O + H(+) [RHEA:24064]
Step 2 of 4: hydroxymethylbilane synthase (EC 2.5.1.61). Genes: hemC (LNAT_P1226, A0A292YFK1)
  4 porphobilinogen + H2O = hydroxymethylbilane + 4 NH4(+) [RHEA:13185]
Step 4 of 4: uroporphyrinogen decarboxylase (EC 4.1.1.37). Genes: hemE (LNAT_P1224, A0A292YD73)
  uroporphyrinogen III + 4 H(+) = coproporphyrinogen III + 4 CO2 [RHEA:19865]

Sub-pathway: protoporphyrinogen-IX from coproporphyrinogen-III (AdoMet route)
Step 1 of 1: coproporphyrinogen dehydrogenase (EC 1.3.98.3). Genes: LNAT_P1227 (A0A292YG61)
  coproporphyrinogen III + 2 S-adenosyl-L-methionine = protoporphyrinogen IX + 2 5'-deoxyadenosine + 2 L-methionine + 2 CO2 [RHEA:15425]
